# EIF3H
Organism: Homo sapiens
Evidence: text mining, prediction, high-throughput screens or automatic expansion of pathway diagrams; not curated as such by hand
Identifier: O15372
Protein name: Eukaryotic translation initiation factor 3 subunit H

Text-mined or predicted regulation:
RPS6KB1 (Ribosomal protein S6 kinase beta-1) acts on EIF3H [REACH; PMID 32269044]
AR (Androgen receptor) regulates transcription of EIF3H [HTRIdb, ReMap, DoRothEA confidence D; PMID 20610535]
Transcription factors without a cited paper, each regulates transcription of EIF3H: ARNT, IRF9 [HOCOMOCO, ReMap, DoRothEA confidence C]; BMAL1, DUX4, ELK1, EOMES, ERG, ETV1, FOXO1, GABPA, GATA1, HIF1A, HMBOX1, HOXB13, JUN, KLF13, MEIS2, NR2C2, PBX2, PKNOX1, ZBTB11 [ReMap, DoRothEA confidence D]; CEBPA, CTCF, E2F1, E2F4, ESR1, ETS1, FOS, GATA3, HNF4A, SOX2, SPI1, STAT1, TFAP2C [PAZAR, DoRothEA confidence D]; FOXA1, FOXP1, GATA2 [PAZAR, ReMap, DoRothEA confidence B]
Phosphorylation at Ser183 by RPS6KB1 [REACH; PMID 32269044]